Tetrahydrofolate interconversion in Corynebacterium deserti GIMN1.010

Class: One-carbon metabolism. Proteins placed by automatic annotation (unreviewed entries).

Member: glycine hydroxymethyltransferase (EC 2.1.2.1). Genes: glyA (CDES_04855, A0A0M3Q9D1)
  (6R)-5,10-methylene-5,6,7,8-tetrahydrofolate + glycine + H2O = (6S)-5,6,7,8-tetrahydrofolate + L-serine [RHEA:15481]
Member: methylenetetrahydrofolate reductase (NADH) (EC 1.5.1.54); methylenetetrahydrofolate reductase [NAD(P)H] (EC 1.5.1.20). Genes: CDES_09845 (A0A0M4CEM6)
  (6S)-5-methyl-5,6,7,8-tetrahydrofolate + NAD(+) = (6R)-5,10-methylene-5,6,7,8-tetrahydrofolate + NADH + H(+) [RHEA:19821]
Member: methylenetetrahydrofolate dehydrogenase (NADP(+)) (EC 1.5.1.5); methenyltetrahydrofolate cyclohydrolase (EC 3.5.4.9). Genes: folD (CDES_03325, A0A0M5ITZ2)
  (6R)-5,10-methylene-5,6,7,8-tetrahydrofolate + NADP(+) = (6R)-5,10-methenyltetrahydrofolate + NADPH [RHEA:22812]
  (6R)-5,10-methenyltetrahydrofolate + H2O = (6R)-10-formyltetrahydrofolate + H(+) [RHEA:23700]
